Porphyrin and chlorophyll metabolism in Leclercia pneumoniae
Subsystem of 2815358.3 (emmamglass/ProbioticsAndWomensHealth), a genome-scale metabolic model of Leclercia pneumoniae. It holds 33 reactions and 39 genes.
The model file names no subsystems; reactions are grouped by the subsystem or pathway that their identifiers have in BiGG, VMH, KEGG or MetaCyc, so a group may be only a fragment of its pathway.
Identifiers like laz:A8A57_17740 are KEGG genes, often of other species, which seem to stand in for this genome's matching genes.

reaction | equation | compartment | EC | gene rule | PMID
CobT | Nicotinate ribonucleotide + Dimethylbenzimidazole <-> H+ + Niacin + alpha-Ribazole 5'-phosphate | cytosol | 2.4.2.21 | laz:A8A57_17740 or bpsa:BBU_1201 or bpl:BURPS1106A_1037 | -
alpha-ribazole 5-phosphate phosphatase | alpha-Ribazole 5'-phosphate + H2O -> alpha-Ribazole + Phosphate | cytosol | 3.1.3.73 | kre:GWK63_00375 or laz:A8A57_17745 | -
Cobs | alpha-Ribazole + Adenosylcobinamide-GDP <-> H+ + GMP + Calomide | cytosol | 2.7.8.26 | laz:A8A57_17750 | -
Atp:Cob(I)Alamin Co-Beta-Adenosyltransferase | Cbl + ATP <-> Calomide + Triphosphate | cytosol | 2.5.1.17 | ecls:LI67_013345 | -
ATP:cobinamide Cobeta-adenosyltransferase | Cobinamide + ATP <-> Triphosphate + Adenosyl cobinamide | cytosol | 2.5.1.17 | ecls:LI67_013345 | -
ATP:cob(I)yrinic acid-a,c-diamide Cobeta-adenosyltransferase | Cob(I)yrinate diamide + ATP <-> Adenosyl cobyrinate diamide + Triphosphate | cytosol | 2.5.1.17 | ecls:LI67_013345 | -
adenosylcobyric acid synthase (glutamine-hydrolysing) | 4 H2O + 4 ATP + 4 L-Glutamine + Adenosyl cobyrinate diamide <-> Adenosylcobyric acid + 4 ADP + 4 Phosphate + 4 L-Glutamate + 4 H+ | cytosol | 6.3.5.10 | enr:H650_05800 | -
Adenosylcobinamide-Phosphate Synthase | (R)-1-Aminopropan-2-yl phosphate + Adenosylcobyric acid + ATP <-> ADP + Phosphate + H+ + Adenosyl cobinamide phosphate | cytosol | 6.3.1.10 | thv:ADU37_CDS17790 or cari:FNU76_15385 | -
rxn04413 | GTP + Adenosyl cobinamide <-> Adenosyl cobinamide phosphate + GDP + H+ | cytosol | 2.7.1.156 | esh:C1N69_08025 | -
Adenosyl cobinamide phosphate guanyltransferase | GTP + Adenosyl cobinamide phosphate <-> Adenosylcobinamide-GDP + PPi | cytosol | 2.7.7.62 | esh:C1N69_08025 | -
Adenosyl cobinamide kinase | Adenosyl cobinamide + ATP <-> Adenosyl cobinamide phosphate + ADP + H+ | cytosol | 2.7.1.156 | esh:C1N69_08025 | -
adenosylcobyric acid:(R)-1-aminopropan-2-ol ligase (ADP-forming) | 1-Aminopropan-2-ol + ATP + Adenosylcobyric acid <-> ADP + Phosphate + H+ + Adenosyl cobinamide | cytosol | 6.3.1.10 | thv:ADU37_CDS17790 or cari:FNU76_15385 | -
S-Adenosyl-L-Methionine:Cobalt-Precorrin-5B (C1)-Methyltransferase | Cobalt-precorrin 5B + S-Adenosyl-L-methionine <-> Cobalt-precorrin 6 + S-Adenosyl-homocysteine + H+ | cytosol | 2.1.1.195 | fpa:FPR_29210 or fpra:CG447_11805 or pth:PTH_0951 | -
Uroporphyrinogen Methyltransferase | UroporphyrinogenIII + 2 S-Adenosyl-L-methionine <-> Precorrin 2 + 2 S-Adenosyl-homocysteine + H+ | cytosol | 2.1.1.107 | ecln:ECNIH4_21895 or mcun:NCTC10297_01190 or ern:BFV67_20400 or ecan:CWI88_04625 | -
Precorrin 5 <=> Precorrin 6X | Precorrin 5 + H2O + S-Adenosyl-L-methionine <-> Precorrin 6A + S-Adenosyl-homocysteine + Acetate + 2 H+ | cytosol | 2.1.1.152 | mbry:B1812_16085 | -
S-Adenosyl-L-methionine:uroporphyrin-III C-methyltransferase | NAD + Precorrin 2 <-> Sirohydrochlorin + NADH + 2 H+ | cytosol | 1.3.1.76 | mcun:NCTC10297_01190 or ern:BFV67_20400 or ecan:CWI88_04625 | -
Sirohydrochlorin Ferrochelatase | Fe2+ + Sirohydrochlorin <-> Siroheme + 2 H+ | cytosol | 4.99.1.4 | mcun:NCTC10297_01190 or ern:BFV67_20400 or ecan:CWI88_04625 | -
Anaerobic Cobalt Chelatase | Co2+ + Sirohydrochlorin <-> Cobalt-precorrin 2 + 2 H+ | cytosol | 4.99.1.3 | kal:KALB_1452 | -
(S)-4-Amino-5-oxopentanoate 4,5-aminomutase | L-Glutamate1-semialdehyde <-> 5-Aminolevulinate | cytosol | 5.4.3.8 | nbr:O3I_016765 or lew:DAI21_00460 | -
5-Aminolevulinate hydro-lyase(adding 5-aminolevulinate and | 2 5-Aminolevulinate -> 2 H2O + H+ + Porphobilinogen | cytosol | 4.2.1.24 | ecly:LI62_05035 | -
(4-[2-carboxyethyl]-3-[carboxymethyl]pyrrol-2-yl)methyltransferase (hydrolysing) | 4 Porphobilinogen + H2O -> Hydroxymethylbilane + 4 NH3 | cytosol | 2.5.1.61, 4.3.1.8 | eclg:EC036_42920 | -
Hydroxymethylbilane hydro-lyase(cyclizing) | Hydroxymethylbilane <-> H2O + UroporphyrinogenIII | cytosol | 4.2.1.75 | eclz:LI64_00985 | -
Uroporphyrinogen Iii Decarboxylase | 4 H+ + UroporphyrinogenIII -> 4 CO2 + CoproporphyrinogenIII | cytosol | 4.1.1.37 | lea:GNG26_01020 | -
Coproporphyrinogen-Iii:S-Adenosyl-L-Methionine Oxidoreductase(Decarboxylating) | CoproporphyrinogenIII + 2 S-Adenosyl-L-methionine <-> ProtoporphyrinogenIX + 2 5'-Deoxyadenosine + 2 CO2 + 2 L-Methionine | cytosol | 1.3.98.3, 1.3.99.22 | bhan:CGC63_04135 or thef:E1B22_02630 or eas:Entas_4405 | -
protoporphyrinogen IX:menaquinone oxidoreductase | ProtoporphyrinogenIX + 3 mql7 <-> Protoporphyrin + 3 Menaquinol | cytosol | 1.3.5.3 | enc:ECL_04947 | -
Magnesium-protoporphyrin IX chelatase | Mg + Protoporphyrin + H2O + ATP <-> Mg-protoporphyrin IX + ADP + Phosphate + 3 H+ | cytosol | 6.6.1.1 | sta:STHERM_c13550 | -
FCLT | Protoporphyrin + Fe2+ <-> Heme + 2 H+ | cytosol | 4.99.1.1 | ecan:CWI88_17025 | -
Heme O Biosynthesis | H2O + Heme + Farnesyldiphosphate <-> hemeO + PPi + H+ | cytosol | 2.5.1.- | lea:GNG26_04705 | -
Coproporphyrinogen Iii Oxidase | O2 + 2 H+ + CoproporphyrinogenIII -> 2 H2O + 2 CO2 + ProtoporphyrinogenIX | cytosol | 1.3.3.3 | lee:DVA44_06385 | -
NADH:cob(III)alamine oxidoreductase | 2 Vitamin B12r + 2 H2O + NAD + H+ <-> 2 Aquacobalamin + NADH | cytosol | 1.16.1.3 | ecan:CWI88_21660 | -
Ferroxidase, Iron Ii:Oxygen Oxidoreductase | O2 + 4 H+ + 4 Fe2+ <-> 4 fe3 + 2 H2O | cytosol | 1.16.3.1 | saci:Sinac_7157 or ecle:ECNIH2_21415 or txi:TH3_14525 | -
RXN-10642 | UroporphyrinogenI + 4 H+ -> CoproporphyrinogenI + 4 CO2 | cytosol | 4.1.1.37 | lea:GNG26_01020 | -
Bilirubin:oxygen oxidoreductase | 2 Bilirubin + O2 -> 2 Biliverdin + 2 H2O | cytosol | 1.3.3.5 | pue:FV140_01735 | -

Genes: kre:GWK63_00375, laz:A8A57_17745, bhan:CGC63_04135, thef:E1B22_02630, eas:Entas_4405, ecln:ECNIH4_21895, mcun:NCTC10297_01190, ern:BFV67_20400, ecan:CWI88_04625, laz:A8A57_17740, bpsa:BBU_1201, bpl:BURPS1106A_1037, fpa:FPR_29210, fpra:CG447_11805, pth:PTH_0951, ecls:LI67_013345, sta:STHERM_c13550, esh:C1N69_08025, enc:ECL_04947, kal:KALB_1452, thv:ADU37_CDS17790, cari:FNU76_15385, eclg:EC036_42920, nbr:O3I_016765, lew:DAI21_00460, enr:H650_05800, ecan:CWI88_17025, ecly:LI62_05035, ecan:CWI88_21660, saci:Sinac_7157, ecle:ECNIH2_21415, txi:TH3_14525, lee:DVA44_06385, mbry:B1812_16085, laz:A8A57_17750, lea:GNG26_01020, pue:FV140_01735, eclz:LI64_00985, lea:GNG26_04705